Formaldehyde assimilation via RuMP pathway in Paenibacillus amylolyticus

Class: One-carbon metabolism. Proteins placed by automatic annotation (unreviewed entries).

Sub-pathway: D-fructose 6-phosphate from D-ribulose 5-phosphate and formaldehyde
Step 1 of 2: 3-hexulose-6-phosphate synthase (EC 4.1.2.43). Genes: hxlA (EC604_24555, A0A5M9WZ94)
  D-ribulose 5-phosphate + formaldehyde = D-arabino-hex-3-ulose 6-phosphate [RHEA:25201]
